A KEGG organism pathway
Organism: Coprococcus sp. ART55/1 (Prokaryotes > Bacteria > Clostridia > Coprococcus)
Derived from the reference map by orthology, which does not show that the pathway is active here.

Reactions:
L-Alanine <=> D-Alanine (R00401, EC 5.1.1.1). Catalysed by alanine racemase: CCU_01080, CCU_18600.
D-Glutamate => UDP-N-acetylmuramoyl-L-alanyl-D-glutamate. ATP + UDP-N-acetylmuramoyl-L-alanine + D-Glutamate <=> ADP + Orthophosphate + UDP-N-acetylmuramoyl-L-alanyl-D-glutamate (R02783, EC 6.3.2.9). Catalysed by UDP-N-acetylmuramoylalanine--D-glutamate ligase: CCU_01130.
L-Glutamate <=> D-Glutamate (R00260, EC 5.1.1.3). Catalysed by glutamate racemase: CCU_06030.
meso-2,6-Diaminoheptanedioate => L-Lysine. meso-2,6-Diaminoheptanedioate <=> L-Lysine + CO2 (R00451, EC 4.1.1.20). Catalysed by diaminopimelate decarboxylase: CCU_18530.

This pathway is D-Amino acid metabolism - Coprococcus sp. ART55/1.
KEGG pathway coo00470
Class: Metabolism > Metabolism of other amino acids
